Hydrogen sulfide biosynthesis in Faunimonas pinastri

Class: Sulfur metabolism. Proteins placed by automatic annotation (unreviewed entries).

Sub-pathway: sulfite from sulfate
Step 1 of 3: sulfate adenylyltransferase (EC 2.7.7.4); adenylyl-sulfate kinase (EC 2.7.1.25). Genes: cysN (SAMN05216548_101142, A0A1H8ZFU8)
  sulfate + ATP + H(+) = adenosine 5'-phosphosulfate + diphosphate [RHEA:18133]
  adenosine 5'-phosphosulfate + ATP = 3'-phosphoadenylyl sulfate + ADP + H(+) [RHEA:24152]
